Regulation of lemma joint development and leaf angle by cytokinin

Organism: Zea mays ver5
Source: Plant Reactome R-ZMY-9828944; GO: gravitropism (GO:0009630)

Inferred computationally, by protein orthology, from the curated rice pathway; names of forms and residue numbers follow that pathway's proteins.

Part of: Shoot gravitropism: development, growth, and architecture of shoot in response to gravity

Steps (the source gives no order):

(1) Degradation of isopentenyladenine
Reaction: H+ + H2O + FAD + isopentenyladenine → FADH2 + 3-methyl-2-butenal + Adenine
Takes place in: endoplasmic reticulum lumen
Enzyme or catalyst: CKX3 (Zm00001eb045490), cytokinin dehydrogenase activity (EC 1.5.99.12)
Where:
  isopentenyladenine = N(6)-dimethylallyladenine
  3-methyl-2-butenal = 3-methylbut-2-enal

(2) Degradation of trans-zeatin
Reaction: H+ + H2O + FAD + trans-zeatin → FADH2 + Adenine + 3-methyl-4-trans-hydroxy-2-butenal
Takes place in: endoplasmic reticulum lumen

(3) Degradation of trans-zeatin riboside
Reaction: H+ + H2O + FAD + trans-zeatin riboside → FADH2 + adenosine + 3-methyl-4-trans-hydroxy-2-butenal
Takes place in: endoplasmic reticulum lumen
Where:
  trans-zeatin riboside = 9-ribosyl-trans-zeatin

Members (1): Zm00001eb045490